Taurine biosynthesis in Ceyx cyanopectus

Class: Organosulfur biosynthesis. Proteins placed by automatic annotation (unreviewed entries).

Sub-pathway: hypotaurine from L-cysteine
Step 1 of 2: cysteine dioxygenase (EC 1.13.11.20). Genes: Cdo1 (CEYCYA_R05156, A0A7L4NB92)
  L-cysteine + O2 = 3-sulfino-L-alanine + H(+) [RHEA:20441]
